# Glutathione metabolism - Athene cunicularia (burrowing owl)
KEGG pathway acun00480
Organism: Athene cunicularia (burrowing owl) (Eukaryotes > Animals > Birds > Strigiformes)
The steps and any description are KEGG's general ones. This genome's genes are matched to them by orthology.
Only part of this genome's gene assignments is listed here.
Class: Metabolism > Metabolism of other amino acids

## Glutathione biosynthesis, glutamate => glutathione (module M00118, complete in this genome)
(1) L-Glutamate => gamma-L-Glutamyl-L-cysteine. ATP + L-Glutamate + L-Cysteine <=> ADP + Orthophosphate + gamma-L-Glutamyl-L-cysteine (R00894, EC 6.3.2.2). Catalysed by glutamate---cysteine ligase catalytic subunit: GCLC (113478403); glutamate---cysteine ligase regulatory subunit: GCLM (113482865).
(2) gamma-L-Glutamyl-L-cysteine => Glutathione. ATP + gamma-L-Glutamyl-L-cysteine + Glycine <=> ADP + Orthophosphate + Glutathione (R00497, EC 6.3.2.3). Catalysed by glutathione synthase: GSS (113487567).

## Further reactions
- gamma-L-Glutamyl-L-cysteine => L-Cysteine + 5-Oxoproline. gamma-L-Glutamyl-L-cysteine <=> 5-Oxoproline + L-Cysteine (R02743, EC 4.3.2.9). Catalysed by gamma-glutamylcyclotransferase: GGCT (113477173).
- NADPH + Glutathione disulfide => NADP+ + Glutathione. 2 Glutathione + NADP+ <=> Glutathione disulfide + NADPH + H+ (R00115, EC 1.8.1.7). Catalysed by glutathione reductase (NADPH): GSR (113479652).
- Glutathione => Glutathione disulfide. Hydrogen peroxide + 2 Glutathione <=> Glutathione disulfide + 2 H2O (R00274, EC 1.11.1.9). Catalysed by glutathione peroxidase: GPX2 (113481041), GPX7 (113483117), 113485020, GPX3 (113485061), GPX8 (113489584).
- Glutathione => Cys-Gly + L-Glutamate. Glutathione + H2O <=> Cys-Gly + L-Glutamate (R00494, EC 3.4.19.13). Catalysed by gamma-glutamyltranspeptidase / glutathione hydrolase: GGT7 (113490668); gamma-glutamyltranspeptidase / glutathione hydrolase / leukotriene-C4 hydrolase: GGT1 (113486011), GGT5 (113486261).
- Cys-Gly => Glycine + L-Cysteine. Cys-Gly + H2O <=> L-Cysteine + Glycine (R00899, EC 3.4.11.1, 3.4.11.2). Catalysed by aminopeptidase N: ANPEP (113484216); cytosol aminopeptidase: LAP3 (113479184).
- Glutathione + L-Amino acid => (5-L-Glutamyl)-L-amino acid + Cys-Gly. Glutathione + L-Amino acid <=> Cys-Gly + (5-L-Glutamyl)-L-amino acid (R01262, EC 2.3.2.2). Catalysed by gamma-glutamyltranspeptidase / glutathione hydrolase: GGT7; gamma-glutamyltranspeptidase / glutathione hydrolase / leukotriene-C4 hydrolase: GGT1, GGT5.
- (5-L-Glutamyl)-L-amino acid <=> 5-Oxoproline + L-Amino acid (R03749, EC 4.3.2.9). Catalysed by gamma-glutamylcyclotransferase: GGCT.
- Glutathione => Glutathione disulfide. Insulin + 2 Glutathione <=> Reduced insulin + Glutathione disulfide (R02824, EC 1.8.4.2). Catalysed by protein-disulfide reductase (glutathione): TXNDC12 (113482716).
- RX + Glutathione => R-S-Glutathione. RX + Glutathione <=> Halide + R-S-Glutathione (R03522, EC 2.5.1.18). Catalysed by glutathione S-transferase: 113477831, 113478137, 113478139, 113478140, MGST2 (113479723), 113481475, MGST3 (113482685), 113486286, GSTT2B (113486288), MGST1 (113491500); prostaglandin-H2 D-isomerase / glutathione transferase: HPGDS (113479530); glutathione S-transferase kappa 1: GSTK1 (113482233); glutathione transferase: LANCL1 (113482078).
- R-S-Glutathione => R-S-Cysteinylglycine + L-Glutamate. R-S-Glutathione + H2O <=> R-S-Cysteinylglycine + L-Glutamate (R03916, EC 2.3.2.2). Catalysed by gamma-glutamyltranspeptidase / glutathione hydrolase: GGT7; gamma-glutamyltranspeptidase / glutathione hydrolase / leukotriene-C4 hydrolase: GGT1, GGT5.
- R-S-Cysteinylglycine => S-Substituted L-cysteine + Glycine. R-S-Cysteinylglycine + H2O <=> S-Substituted L-cysteine + Glycine (R04951, EC 3.4.11.1, 3.4.11.2). Catalysed by aminopeptidase N: ANPEP; cytosol aminopeptidase: LAP3.
- Glutathione => Glutathione disulfide. Protein dithiol + Glutathione disulfide <=> Protein disulfide + 2 Glutathione (R03915, EC 1.8.4.2). Catalysed by protein-disulfide reductase (glutathione): TXNDC12.
- Glutathione <=> Cys-Gly + 5-Oxoproline (R11861, EC 4.3.2.7). Catalysed by glutathione-specific gamma-glutamylcyclotransferase: CHAC2 (113477744), CHAC1 (113480515).
- Glutathione => Glutathione disulfide. 2 Glutathione + ROOH <=> Glutathione disulfide + H2O + ROH (R12578, EC 1.11.1.27). Catalysed by peroxiredoxin 6: PRDX6 (113482893).
- Spermidine => Spermine. S-Adenosylmethioninamine + Spermidine <=> 5'-Methylthioadenosine + Spermine (R02869, EC 2.5.1.22). Catalysed by spermine synthase: 113478646.
- Tryparedoxin => Tryparedoxin disulfide. 2'-Deoxyribonucleoside diphosphate + Tryparedoxin disulfide + H2O <=> Ribonucleoside diphosphate + Tryparedoxin (R08363, EC 1.17.4.1). Catalysed by ribonucleoside-diphosphate reductase subunit M1: RRM1 (113476025); ribonucleoside-diphosphate reductase subunit M2: RRM2B (113476693), RRM2 (113478284).
- Trypanothione => Trypanothione disulfide. 2'-Deoxyribonucleoside diphosphate + Trypanothione disulfide + H2O <=> Ribonucleoside diphosphate + Trypanothione (R08364, EC 1.17.4.1). Catalysed by ribonucleoside-diphosphate reductase subunit M1: RRM1; ribonucleoside-diphosphate reductase subunit M2: RRM2B, RRM2.
- NADP+ => NADPH. Isocitrate + NADP+ <=> 2-Oxoglutarate + CO2 + NADPH + H+ (R00267, EC 1.1.1.42). Catalysed by isocitrate dehydrogenase: IDH1 (113482534).
- NADP+ => NADPH. 6-Phospho-D-gluconate + NADP+ <=> D-Ribulose 5-phosphate + CO2 + NADPH + H+ (R01528, EC 1.1.1.44). Catalysed by 6-phosphogluconate dehydrogenase: PGD (113487730).
- L-Ornithine => Putrescine. L-Ornithine <=> Putrescine + CO2 (R00670, EC 4.1.1.17). Catalysed by ornithine decarboxylase: ODC1 (113478425).
- Putrescine => Spermidine. S-Adenosylmethioninamine + Putrescine <=> 5'-Methylthioadenosine + Spermidine (R01920, EC 2.5.1.16). Catalysed by spermidine synthase: SRM (113487932).
- Cadaverine => Aminopropylcadaverine. S-Adenosylmethioninamine + Cadaverine <=> 5'-Methylthioadenosine + Aminopropylcadaverine (R08359, EC 2.5.1.16). Catalysed by spermidine synthase: SRM.

## Modules complete in this genome
- Glutathione biosynthesis, glutamate => glutathione (M00118)
